Dimethylallyl diphosphate biosynthesis in Rasamsonia emersonii CBS 393.64

Class: Isoprenoid biosynthesis. Proteins placed by automatic annotation (unreviewed entries).

Sub-pathway: dimethylallyl diphosphate from isopentenyl diphosphate
Step 1 of 1: isopentenyl-diphosphate Delta-isomerase (EC 5.3.3.2). Genes: T310_6647 (A0A0F4YMP4)
  isopentenyl diphosphate = dimethylallyl diphosphate [RHEA:23284]
